Nitrogen metabolism in Salinispora arenicola CNS 205
Subsystem of EMBL GEMs Salinispora arenicola CNS 205, a genome-scale metabolic model of Salinispora arenicola CNS 205. It holds 7 reactions and 4 genes.
The model file names no subsystems; reactions are grouped by the subsystem or pathway that their identifiers have in BiGG, VMH, KEGG or MetaCyc, so a group may be only a fragment of its pathway.

- Allantoin + H2O => Allantoate + H+ in the cytosol. Allantoinase (EC 3.5.2.5), encoded by WP_012182391.1.
- CO2 + H2O <=> Carbonic acid in the cytosol. Carboxylic acid dissociation, encoded by WP_012180769.1.
- H+ + Nitrous oxide + Nicotinamide adenine dinucleotide - reduced => H2O + Nicotinamide adenine dinucleotide + Nitrogen in the cytosol. Nitrous oxide reductase (nadh) (EC 1.7.99.6), encoded by WP_012184604.1.
- 16 ATP + 16 H2O + 4 Ferredoxin (reduced form 4:2) + Nitrogen => 16 ADP + 6 H+ + H2 + 2 Ammonium + 16 Phosphate + 4 Ferredoxin (oxidized form 4:2) in the cytosol. Nitrogenase, no gene assigned.
- Nicotinamide adenine dinucleotide - reduced + 2 Nitric oxide + 2 O2 => H+ + Nicotinamide adenine dinucleotide + 2 Nitrate in the cytosol. Nitric oxide dioxygenase (EC 1.14.12.17), encoded by WP_041165925.1.
- Nicotinamide adenine dinucleotide phosphate - reduced + 2 Nitric oxide + 2 O2 => H+ + Nicotinamide adenine dinucleotide phosphate + 2 Nitrate in the cytosol. Nitric oxide dioxygenase (EC 1.14.12.17), encoded by WP_041165925.1.
- 2 H+ + H2O + (-)-Ureidoglycolate => CO2 + Glyoxylate + 2 Ammonium in the cytosol. Ureidoglycolate hydrolase (EC 3.5.3.19), no gene assigned.